Histidine metabolism - Diabrotica virgifera virgifera (western corn rootworm)
KEGG pathway dvv00340
Organism: Diabrotica virgifera virgifera (western corn rootworm) (Eukaryotes > Animals > Insects > Coleoptera)
The steps and any description are KEGG's general ones. This genome's genes are matched to them by orthology.
Class: Metabolism > Amino acid metabolism

Reactions:
  Imidazole-4-acetaldehyde => Imidazole-4-acetate. Imidazole-4-acetaldehyde + NAD+ + H2O <=> Imidazole-4-acetate + NADH + H+ (R04065, EC 1.2.1.3). Catalysed by aldehyde dehydrogenase (NAD+): 114327925, 126888229; aldehyde dehydrogenase family 7 member A1: Aldh7A1 (114326553).
  Carnosine => L-Histidine. Carnosine + H2O <=> beta-Alanine + L-Histidine (R01166, EC 3.4.13.18). Catalysed by cytosolic nonspecific dipeptidase: 114332923, Cndp2 (126884595).
  L-Histidine => Histamine. L-Histidine <=> Histamine + CO2 (R01167, EC 4.1.1.22). Catalysed by histidine decarboxylase: 114333516.
  Methylimidazole acetaldehyde => Methylimidazoleacetic acid. Methylimidazole acetaldehyde + NAD+ + H2O <=> Methylimidazoleacetic acid + NADH + H+ (R04996, EC 1.2.1.5). Catalysed by aldehyde dehydrogenase (NAD(P)+): 114329600, 114329601.
  Carnosine => beta-Alanyl-N(pi)-methyl-L-histidine. S-Adenosyl-L-methionine + Carnosine <=> S-Adenosyl-L-homocysteine + beta-Alanyl-N(pi)-methyl-L-histidine (R02144, EC 2.1.1.22). Catalysed by carnosine N-methyltransferase: 114326876.
